1777.3 (emmamglass/ProbioticsAndWomensHealth): Purine metabolism
Organism: Mycobacterium gastri
83 reactions and 153 genes.
The model file names no subsystems; reactions are grouped by the subsystem or pathway that their identifiers have in BiGG, VMH, KEGG or MetaCyc, so a group may be only a fragment of its pathway.
The model names genes by KEGG entries, such as bana:BARAN1_0251. These are probably homologs, not this organism's own genes.

1. 5'-Nucleotidase (rxn31973_c), EC 3.1.3.5
   AMP + H2O → Adenosine + Phosphate  (cytosol)
   Genes: bana:BARAN1_0251 or avi:Avi_3711

2. ADENOSINE-KINASE-RXN (rxn38020_c), EC 2.7.1.20, 2.7.1.74
   ATP + Adenosine → ADP + AMP + H+  (cytosol)
   Genes: mkn:MKAN_02920

3. Adenosine Deaminase (rxn31942_c), EC 3.5.4.4
   H2O + H+ + Adenosine ⇌ NH3 + Inosine  (cytosol)
   Genes: mkn:MKAN_20790 or goy:GLS_c15530

4. 5'-AMP nucleotidase (rxn30907_c), EC 3.1.3.5, 3.1.3.99
   IMP + H2O ⇌ Inosine + Phosphate  (cytosol)
   Genes: bana:BARAN1_0251 or avi:Avi_3711

5. Inosinase (rxn37600_c), EC 3.2.2.1, 3.2.2.2
   H2O + Inosine ⇌ HYXN + beta-D-Ribofuranose  (cytosol)
   Genes: mcz:BN45_70035

6. Hypoxanthine:Nad+ Oxidoreductase (rxn32917_c), EC 1.17.1.4
   HYXN + H2O + NAD ⇌ NADH + H+ + XAN  (cytosol)
   Genes: mkn:MKAN_18465 or amq:AMETH_3082 or sxi:SXIM_02180 or mkn:MKAN_18460 or mkn:MKAN_18455

7. Xanthine Dehydrogenase (rxn31779_c), EC 1.1.1.204, 1.17.1.4
   XAN + H2O + NAD ⇌ NADH + H+ + Urate  (cytosol)
   Genes: mkn:MKAN_18465 or amq:AMETH_3082 or sxi:SXIM_02180 or mkn:MKAN_18460 or mkn:MKAN_18455

8. Urate,Nadh:Oxygen Oxidoreductase (5-Hydroxyisourate Forming) (rxn16356_c), EC 1.14.13.113
   Urate + NADH + O2 + H+ → 5-Hydroxyisourate + H2O + NAD  (cytosol)
   Genes: mkn:MKAN_19930 or gmr:GmarT_00540 or mmm:W7S_21580

9. RXN0-363 (rxn32246_c), EC 3.2.2.1, 3.2.2.8
   H2O + Xanthosine ⇌ D-Ribose + XAN  (cytosol)
   Genes: mcz:BN45_70035

10. Xmp:Pyrophosphate Phosphoribosyltransferase (rxn33365_c), EC 2.4.2.22, 2.4.2.8
   PRPP + XAN → PPi + H+ + XMP  (cytosol)
   Genes: mxe:MYXE_04530 or mkn:MKAN_12530

11. Xanthosine 5'-Phosphate Phosphohydrolase (rxn33762_c), EC 3.1.3.5
   XMP + H2O → Xanthosine + Phosphate  (cytosol)
   Genes: bana:BARAN1_0251 or avi:Avi_3711

12. IMP dehydrogenase (rxn27944_c), EC 1.1.1.205
   H2O + NAD + IMP ⇌ NADH + H+ + XMP  (cytosol)
   Genes: pth:PTH_0801 or paby:Ga0080574_TMP4507 or mkn:MKAN_20295 or mkn:MKAN_20290 or cau:Caur_0616 or mkn:MKAN_00415 or mfv:Mfer_0194

13. Gmp Synthetase (rxn27919_c), EC 6.3.4.1, 6.3.5.2
   ATP + NH3 + XMP → PPi + AMP + 3 H+ + GMP  (cytosol)
   Genes: mcx:BN42_50054

14. 5'-AMP nucleotidase (rxn30908_c), EC 3.1.3.5
   GMP + H2O ⇌ Guanosine + Phosphate  (cytosol)
   Genes: bana:BARAN1_0251 or avi:Avi_3711

15. Guanosine ribohydrolase (rxn15229_c), EC 3.2.2.1
   H2O + Guanosine ⇌ Guanine + beta-D-Ribofuranose  (cytosol)
   Genes: mcz:BN45_70035

16. Diphosphate 5-Phospho-Alpha-D-Ribosyltransferase (rxn32386_c), EC 2.4.2.22, 2.4.2.7, 2.4.2.8
   PRPP + Guanine → PPi + H+ + GMP  (cytosol)
   Genes: mkn:MKAN_26185 or mxe:MYXE_04530 or syf:Synpcc7942_2454 or mkn:MKAN_12530

17. Guanylate Kinase (rxn32176_c), EC 2.7.4.8
   ATP + H+ + GMP ⇌ ADP + GDP  (cytosol)
   Genes: pvn:A7sIIA15_03470 or mkn:MKAN_26635

18. Deoxyguanosine:orthophosphate ribosyltransferase (rxn01446_c), EC 2.4.2.1, 2.4.2.4
   deoxyribose-1-phosphate + Guanine → Phosphate + Deoxyguanosine  (cytosol)
   Genes: mkn:MKAN_20835

19. dGTP triphosphohydrolase (rxn01352_c), EC 3.1.5.1
   H2O + dGTP ⇌ Triphosphate + Deoxyguanosine + H+  (cytosol)
   Genes: mkn:MKAN_04675

20. Purine Nucleoside Phosphorylase (rxn30189_c), EC 2.4.2.1, 2.4.2.15
   Guanine + Ribose 1-phosphate → Phosphate + Guanosine  (cytosol)
   Genes: mkn:MKAN_20835

21. Guanine Deaminase (rxn33256_c), EC 3.5.4.3
   H2O + H+ + Guanine → NH3 + XAN  (cytosol)
   Genes: strt:A8713_27690

22. Xanthosine:Orthophosphate Ribosyltransferase (rxn33382_c), EC 2.4.2.-, 2.4.2.1
   XAN + Ribose 1-phosphate → Phosphate + Xanthosine  (cytosol)
   Genes: mkn:MKAN_20835

23. N-Ribosyladenine Ribohydrolase (rxn37586_c), EC 3.2.2.1, 3.2.2.7
   H2O + Adenosine ⇌ Adenine + beta-D-Ribofuranose  (cytosol)
   Genes: mcz:BN45_70035

24. ADENPRIBOSYLTRAN-RXN (rxn38024_c), EC 2.4.2.7, 2.4.2.8
   PRPP + Adenine → PPi + AMP + H+  (cytosol)
   Genes: mkn:MKAN_26185 or mxe:MYXE_04530 or syf:Synpcc7942_2454 or mkn:MKAN_12530

25. Amp Phosphoribohydrolase (rxn15018_c), EC 3.2.2.4
   H2O + AMP ⇌ alpha-D-Ribose 5-phosphate + Adenine  (cytosol)
   Genes: coz:A3Q34_15925

26. Purine Nucleoside Phosphorylase (rxn30188_c), EC 2.4.2.1
   Phosphate + Adenosine ⇌ Adenine + Ribose 1-phosphate  (cytosol)
   Genes: mkn:MKAN_20835

27. Deoxyadenosine:orthophosphate ribosyltransferase (rxn01859_c), EC 2.4.2.1
   Adenine + deoxyribose-1-phosphate → Phosphate + Deoxyadenosine  (cytosol)
   Genes: mkn:MKAN_20835

28. Deoxyadenosine Aminohydrolase (rxn32204_c), EC 3.5.4.4
   H2O + H+ + Deoxyadenosine ⇌ Deoxyinosine + NH3  (cytosol)
   Genes: mkn:MKAN_20790 or goy:GLS_c15530

29. Inosine:Phosphate Alpha-D-Ribosyltransferase (rxn01358_c), EC 2.4.2.1, 2.4.2.15
   HYXN + Ribose 1-phosphate → Phosphate + Inosine  (cytosol)
   Genes: mkn:MKAN_20835

30. GMP synthase (rxn38134_c), EC 6.3.5.2
   H2O + ATP + L-Glutamine + XMP → PPi + AMP + L-Glutamate + 3 H+ + GMP  (cytosol)
   Genes: mcx:BN42_50054

31. Hypoxanthine Phosphoribosyltransferase (rxn32969_c), EC 2.4.2.8
   PRPP + HYXN → PPi + H+ + IMP  (cytosol)
   Genes: mxe:MYXE_04530 or mkn:MKAN_12530

32. ADENYLOSUCCINATE-SYNTHASE-RXN (rxn27686_c), EC 6.3.4.4
   GTP + L-Aspartate + IMP → Adenylosuccinate + Phosphate + GDP + 2 H+  (cytosol)
   Genes: mkn:MKAN_17655

33. 6-N-(1,2-dicarboxyethyl)AMP AMP-lyase (rxn27708_c), EC 4.3.2.2
   Adenylosuccinate ⇌ AMP + Fumarate  (cytosol)
   Genes: mkn:MKAN_11150

34. 6-N-(1,2-Dicarboxyethyl)Amp Amp-Lyase (rxn35698_c), EC 4.3.2.2
   SAICAR ⇌ Fumarate + AICAR  (cytosol)
   Genes: mkn:MKAN_11150

35. 10-Formyltetrahydrofolate:5'-phosphoribosyl-5-amino-4- (rxn27692_c), EC 2.1.2.3
   10-Formyltetrahydrofolate + AICAR ⇌ FAICAR + Tetrahydrofolate  (cytosol)
   Genes: mkn:MKAN_08950

36. Phosphoribosylglycinamide Formyltransferase (rxn32750_c), EC 2.1.2.2
   10-Formyltetrahydrofolate + GAR ⇌ H+ + Tetrahydrofolate + N-Formyl-GAR  (cytosol)
   Genes: mkn:MKAN_17710 or mcz:BN45_20265

37. Phosphoribosylformylglycinamidine Synthase (rxn32174_c), EC 6.3.5.3
   N-Formyl-GAR + H2O + ATP + L-Glutamine → 5'-Phosphoribosylformylglycinamidine + ADP + Phosphate + L-Glutamate + H+  (cytosol)
   Genes: hco:LOKO_01542 or taci:TDSAC_1210 or opr:Ocepr_0685

38. Phosphoribosylformylglycinamidine Cyclo-Ligase (rxn32851_c), EC 6.3.3.1
   ATP + 5'-Phosphoribosylformylglycinamidine ⇌ ADP + Phosphate + H+ + AIR  (cytosol)
   Genes: mkn:MKAN_10865

39. 5-Amino-1-(5-Phospho-D-Ribosyl)Imidazole:Carbon-Dioxide Ligase (Adp-Forming) (rxn05114_c), EC 6.3.4.18
   AIR + ATP + H2CO3 → 5-phosphoribosyl-5-carboxyaminoimidazole + ADP + Phosphate + 2 H+  (cytosol)
   Genes: mkn:MKAN_21080

40. IMP 1,2-hydrolase (decyclizing) (rxn30710_c), EC 2.1.2.3, 3.5.4.10
   FAICAR → H2O + IMP  (cytosol)
   Genes: mkn:MKAN_08950

41. Deoxyinosine:orthophosphate ribosyltransferase (rxn01985_c), EC 2.4.2.1, 2.4.2.4
   HYXN + deoxyribose-1-phosphate → Phosphate + Deoxyinosine  (cytosol)
   Genes: mkn:MKAN_20835

42. 2'-Deoxyadenosine 5'-monophosphate phosphohydrolase (rxn33474_c), EC 3.1.3.5
   dAMP + H2O → Deoxyadenosine + Phosphate  (cytosol)
   Genes: bana:BARAN1_0251 or avi:Avi_3711

43. Adenylate Cyclase, Nucleus (rxn35429_c), EC 4.6.1.1
   ATP → PPi + cAMP + H+  (cytosol)
   Genes: mkn:MKAN_27995 or msa:Mycsm_03915 or mets:DK389_24730 or mshg:MSG_02440 or mmi:MMAR_4340 or lep:Lepto7376_3062 or mrh:MycrhN_2757 or oac:Oscil6304_3621 or msl:Msil_1887 or msm:MSMEG_3780 or emx:FKV68_21460 or mkn:MKAN_10990 or rhl:LPU83_pLPU83d0820 or pmat:BBI11_01925 or sok:D0B54_19505 or labp:FJ695_14090 or nog:GKE62_09715 or fri:FraEuI1c_6737 or euz:DVS28_a3493 or lfs:HFV01_24045 or mkn:MKAN_22940 or sil:SPO3455 or dar:Daro_1993 or cyn:Cyan7425_0856 or mkn:MKAN_06285 or noh:G5V57_28390 or bof:FQV39_14950 or aez:C3E78_04475 or mmic:RN08_1798 or emx:FKV68_12570 or lej:ETW24_18910 or mkn:MKAN_12635 or hoh:Hoch_1901 or sok:D0B54_05205 or arp:NIES39_E02730 or ssan:NX02_18145 or mkn:MKAN_08040 or aba:Acid345_2395 or mdu:MDUV_01080 or tom:BWR18_03095 or ter:Tery_3412 or mkn:MKAN_06710 or lch:Lcho_0045 or psim:KR76_20730

44. Adenosine 3',5'-Phosphate 5'-Nucleotidohydrolase, Nucleus (rxn35432_c), EC 3.1.4.17, 3.1.4.53
   H2O + cAMP → AMP + H+  (cytosol)
   Genes: fsy:FsymDg_3445 or nfa:NFA_6820 or ccoh:SAMEA4530647_0482

45. Guanylate Cyclase, Nucleus (rxn35443_c), EC 4.6.1.1, 4.6.1.2
   GTP → cGMP + PPi + H+  (cytosol)
   Genes: mkn:MKAN_27995 or msa:Mycsm_03915 or mets:DK389_24730 or mshg:MSG_02440 or mmi:MMAR_4340 or lep:Lepto7376_3062 or mrh:MycrhN_2757 or oac:Oscil6304_3621 or msl:Msil_1887 or msm:MSMEG_3780 or emx:FKV68_21460 or mkn:MKAN_10990 or rhl:LPU83_pLPU83d0820 or pmat:BBI11_01925 or sok:D0B54_19505 or labp:FJ695_14090 or nog:GKE62_09715 or fri:FraEuI1c_6737 or euz:DVS28_a3493 or lfs:HFV01_24045 or mkn:MKAN_22940 or sil:SPO3455 or dar:Daro_1993 or cyn:Cyan7425_0856 or mkn:MKAN_06285 or noh:G5V57_28390 or bof:FQV39_14950 or aez:C3E78_04475 or mmic:RN08_1798 or emx:FKV68_12570 or lej:ETW24_18910 or mkn:MKAN_12635 or hoh:Hoch_1901 or sok:D0B54_05205 or arp:NIES39_E02730 or ssan:NX02_18145 or mkn:MKAN_08040 or aba:Acid345_2395 or mdu:MDUV_01080 or tom:BWR18_03095 or ter:Tery_3412 or mkn:MKAN_06710 or lch:Lcho_0045 or psim:KR76_20730

46. 2'-Deoxyguanosine 5'-diphosphate:oxidized-thioredoxin (rxn30429_c), EC 1.17.4.1
   GDP + trdrd ⇌ dGDP + H2O + trdox  (cytosol)
   Genes: cai:Caci_0537 or pml:ATP_00187 or mkn:MKAN_19005 or mkr:MKOR_38700 or nno:NONO_c67650 or mkn:MKAN_23190 or mxe:MYXE_34590

47. dATP:pyruvate O2-phosphotransferase (rxn35430_c), EC 2.7.1.40
   Phosphoenolpyruvate + H+ + dGDP ⇌ dGTP + Pyruvate  (cytosol)
   Genes: mkn:MKAN_27955 or mlp:MLM_2537

48. GTP:pyruvate 2-O-phosphotransferase (rxn35442_c), EC 2.7.1.40
   GDP + Phosphoenolpyruvate + H+ ⇌ Pyruvate + GTP  (cytosol)
   Genes: mkn:MKAN_27955 or mlp:MLM_2537

49. dATP:pyruvate 2-O-phosphotransferase (rxn35439_c), EC 2.7.1.40
   Phosphoenolpyruvate + H+ + dADP ⇌ dATP + Pyruvate  (cytosol)
   Genes: mkn:MKAN_27955 or mlp:MLM_2537

50. Dadp Phosphotransferase (rxn31847_c), EC 2.7.4.6
   ATP + dADP ⇌ ADP + dATP  (cytosol)
   Genes: mkn:MKAN_05350

51. 2'-Deoxyguanosine 5'-triphosphate diphosphohydrolase (rxn32974_c), EC 3.6.1.-, 3.6.1.19
   H2O + dGTP → PPi + 2 H+ + dGMP  (cytosol)
   Genes: gct:GC56T3_0826 or mkn:MKAN_06155 or mkn:MKAN_08475

52. 2'-Deoxyguanosine 5'-monophosphate phosphohydrolase (rxn32378_c), EC 3.1.3.5
   dGMP + H2O → Deoxyguanosine + Phosphate  (cytosol)
   Genes: bana:BARAN1_0251 or avi:Avi_3711

53. Dgmp Phosphotransferase (rxn32939_c), EC 2.7.4.12, 2.7.4.8
   ATP + H+ + dGMP ⇌ ADP + dGDP  (cytosol)
   Genes: pvn:A7sIIA15_03470 or mkn:MKAN_26635

54. Dgdp Phosphotransferase (rxn33383_c), EC 2.7.4.6
   ATP + dGDP ⇌ ADP + dGTP  (cytosol)
   Genes: mkn:MKAN_05350

55. 2'-Deoxyadenosine 5'-diphosphate:oxidized-thioredoxin (rxn30428_c), EC 1.17.4.1
   ADP + trdrd ⇌ dADP + H2O + trdox  (cytosol)
   Genes: cai:Caci_0537 or pml:ATP_00187 or mkn:MKAN_19005 or mkr:MKOR_38700 or nno:NONO_c67650 or mkn:MKAN_23190 or mxe:MYXE_34590

56. Atp:Damp Phosphotransferase (rxn32473_c), EC 2.7.4.11, 2.7.4.3
   ATP + H+ + dAMP ⇌ ADP + dADP  (cytosol)
   Genes: mkn:MKAN_19855

57. 3.6.4.9-RXN (rxn38233_c), EC 3.6.1.15, 3.6.1.3, 3.6.1.5
   H2O + ATP → ADP + Phosphate + H+  (cytosol)
   Genes: pdx:Psed_1288 or nga:Ngar_c22130 or sti:Sthe_1816 or mana:MAMMFC1_02834 or pfib:PI93_011165 or mll:B1R94_18005 or afq:AFA_09500 or cap:CLDAP_36590 or noa:BKM31_17980 or mchi:AN480_12790 or shi:Shel_21740 or tro:trd_1414 or aaxa:NCTC10138_00241 or capf:FOC45_08555 or azc:AZC_4294 or fal:FRAAL0989 or gps:C427_1952 or ptx:ABW99_11595

58. APS:ATP adenylyltransferase (rxn35431_c), EC 2.7.7.53
   ATP + APS → Sulfate + AppppA + H+  (cytosol)
   Genes: mkn:MKAN_26040 or mmal:CKJ54_13250 or suli:C1J05_04215

59. P1,P4-Bis(5'-Adenosyl)-Tetraphosphate Adenylohydrolase (rxn00133_c), EC 3.6.1.17, 3.6.1.61
   H2O + AppppA ⇌ ATP + AMP + H+  (cytosol)
   Genes: tco:Theco_2395 or pis:Pisl_0088

60. ADP:ATP adenylyltransferase (rxn35428_c), EC 2.7.7.53
   ATP + ADP → Phosphate + H+ + AppppA  (cytosol)
   Genes: mkn:MKAN_26040 or mmal:CKJ54_13250 or suli:C1J05_04215

61. Sulfate Adenylyltransferase (rxn33490_c), EC 2.7.7.4
   PPi + APS → ATP + Sulfate  (cytosol)
   Genes: gur:Gura_3828 or fpla:A4U99_03100 or doe:DENOEST_2560 or spc:Sputcn32_3042 or mno:Mnod_1799 or alus:STSP2_00020 or rpe:RPE_1761 or stq:Spith_1677 or rpc:RPC_4017 or ncb:C0V82_24725 or mkn:MKAN_06510 or xax:XACM_3217 or mkn:MKAN_06515

62. Adenylylsulfate Kinase (rxn27688_c), EC 2.7.1.25
   ATP + APS ⇌ ADP + 3-phosphoadenylylsulfate + H+  (cytosol)
   Genes: gur:Gura_3828 or fpla:A4U99_03100 or alus:STSP2_00020 or rpe:RPE_1761 or stq:Spith_1677 or rpc:RPC_4017 or ncb:C0V82_24725 or mkn:MKAN_06510 or xax:XACM_3217

63. Adp-Ribose Pyrophosphatase (rxn28560_c), EC 3.6.1.-, 3.6.1.13, 3.6.1.21
   ADPribose + H2O → AMP + 2 H+ + ribose-5-phosphate  (cytosol)
   Genes: nal:B005_4391 or mta:Moth_1504 or sals:SLNWT_0596

64. Gtp Diphosphokinase (rxn33193_c), EC 2.7.6.5
   ATP + GTP ⇌ AMP + 2 H+ + Guanosine 5'-triphosphate,3'-diphosphate  (cytosol)
   Genes: mkn:MKAN_26190

65. Guanosine-5'-Triphosphate,3'-Diphosphate Pyrophosphatase (rxn33412_c), EC 3.6.1.11, 3.6.1.40
   Guanosine 5'-triphosphate,3'-diphosphate + H2O → Guanosine 3',5'-bis(diphosphate) + Phosphate + H+  (cytosol)
   Genes: crd:CRES_1615 or mkn:MKAN_18395 or mkn:MKAN_08450

66. Guanosine-3',5'-bis(diphosphate) 3'-pyrophosphohydrolase (rxn33062_c), EC 3.1.7.2
   H2O + Guanosine 3',5'-bis(diphosphate) → PPi + GDP  (cytosol)
   Genes: mkn:MKAN_26190

67. GTP diphosphohydrolase (diphosphate-forming) (rxn33568_c), EC 3.6.1.19, 3.6.1.8
   H2O + GTP → PPi + 2 H+ + GMP  (cytosol)
   Genes: gct:GC56T3_0826 or mkn:MKAN_06155 or mkn:MKAN_08475

68. Ureidoglycine Aminohydrolase (rxn32842_c), EC 3.5.3.-, 3.5.3.26
   Ureidoglycine + H2O → Ureidoglycolate + NH3  (cytosol)
   Genes: mchi:AN480_10060

69. 1-(5'-Phosphoribosyl)-5-Amino-4-Imidazolecarboxamide:Pyrophosphate Phosphoribosyltransferase (rxn03039_c), EC 2.4.2.7
   5-Amino-4-imidazolecarboxyamide + PRPP → AICAR + PPi + H+  (cytosol)
   Genes: mkn:MKAN_26185 or syf:Synpcc7942_2454

70. Glutamine Ribosylpyrophosphate 5-Phosphate Amidotransferase (rxn28100_c), EC 2.4.2.14
   H2O + L-Glutamine + PRPP → PPi + L-Glutamate + H+ + 5-Phosphoribosylamine  (cytosol)
   Genes: mkn:MKAN_10870

71. Phosphoribosylglycinamide Synthetase (rxn27916_c), EC 6.3.4.13
   5-Phosphoribosylamine + ATP + Glycine → GAR + ADP + Phosphate + H+  (cytosol)
   Genes: mkn:MKAN_11235 or mtw:CQW49_04980

72. ATP:IDP phosphotransferase (rxn33573_c), EC 2.7.4.6
   IDP + ATP ⇌ ADP + ITP  (cytosol)
   Genes: mkn:MKAN_05350

73. Inosine 5'-triphosphate pyrophosphohydrolase (rxn32148_c), EC 3.6.1.-, 3.6.1.19, 3.6.1.8
   ITP + H2O → PPi + 2 H+ + IMP  (cytosol)
   Genes: gct:GC56T3_0826 or mkn:MKAN_06155 or mkn:MKAN_08475

74. ATP:ADP phosphatransferase (rxn14393_c)
   →
   Genes: mkn:MKAN_05350 Closed in the default model.

75. Gdp Phosphotransferase (rxn33024_c), EC 2.7.4.6
   ATP + GDP ⇌ ADP + GTP  (cytosol)
   Genes: mkn:MKAN_05350

76. Atp:Didp Phosphotransferase (rxn02517_c), EC 2.7.4.6
   dIDP + ATP ⇌ dITP + ADP  (cytosol)
   Genes: mkn:MKAN_05350

77. 2'-Deoxyinosine-5'-triphosphate pyrophosphohydrolase (rxn02518_c), EC 3.6.1.-, 3.6.1.19
   dITP + H2O → dIMP + PPi + 2 H+  (cytosol)
   Genes: gct:GC56T3_0826 or mkn:MKAN_06155 or mkn:MKAN_08475

78. 5-carboxyamino-1-(5-phospho-D-ribosyl)imidazole carboxymutase (rxn05115_c), EC 5.4.99.18
   5'-Phosphoribosyl-4-carboxy-5-aminoimidazole → H+ + 5-phosphoribosyl-5-carboxyaminoimidazole  (cytosol)
   Genes: mkn:MKAN_21085

79. Phosphoribosylaminoimidazole-Succinocarboxamide Synthetase (rxn37546_c), EC 6.3.2.6
   ATP + L-Aspartate + 5'-Phosphoribosyl-4-carboxy-5-aminoimidazole → ADP + Phosphate + 2 H+ + SAICAR  (cytosol)
   Genes: mkn:MKAN_11130 or pra:PALO_01055

80. P1,P4-Bis(5'-nucleosyl)-tetraphosphate nucleotidohydrolase (rxn02020_c), EC 3.6.1.17
   XppppX + H2O → H+ + XMP + XTP  (cytosol)
   Genes: pis:Pisl_0088

81. XTP pyrophosphohydrolase (rxn01962_c), EC 3.6.1.-, 3.6.1.19, 3.6.1.66
   XTP + H2O → PPi + 2 H+ + XMP  (cytosol)
   Genes: gct:GC56T3_0826 or mkn:MKAN_06155 or mkn:MKAN_08475

82. Bis(5'-Nucleosyl)-Tetraphosphatase (Asymmetrical) (rxn32324_c), EC 3.6.1.17
   GppppG + H2O → GTP + H+ + GMP  (cytosol)
   Genes: pis:Pisl_0088

83. Adenylokinase (rxn27685_c), EC 2.7.4.3
   ATP + AMP + H+ ⇌ 2 ADP  (cytosol)
   Genes: mkn:MKAN_19855

Genes: bana:BARAN1_0251, avi:Avi_3711, mkn:MKAN_27995, msa:Mycsm_03915, mets:DK389_24730, mshg:MSG_02440, mmi:MMAR_4340, lep:Lepto7376_3062, mrh:MycrhN_2757, oac:Oscil6304_3621, msl:Msil_1887, msm:MSMEG_3780, emx:FKV68_21460, mkn:MKAN_10990, rhl:LPU83_pLPU83d0820, pmat:BBI11_01925, sok:D0B54_19505, labp:FJ695_14090, nog:GKE62_09715, fri:FraEuI1c_6737, euz:DVS28_a3493, lfs:HFV01_24045, mkn:MKAN_22940, sil:SPO3455, dar:Daro_1993, cyn:Cyan7425_0856, mkn:MKAN_06285, noh:G5V57_28390, bof:FQV39_14950, aez:C3E78_04475, mmic:RN08_1798, emx:FKV68_12570, lej:ETW24_18910, mkn:MKAN_12635, hoh:Hoch_1901, sok:D0B54_05205, arp:NIES39_E02730, ssan:NX02_18145, mkn:MKAN_08040, aba:Acid345_2395, mdu:MDUV_01080, tom:BWR18_03095, ter:Tery_3412, mkn:MKAN_06710, lch:Lcho_0045, psim:KR76_20730, mkn:MKAN_19930, gmr:GmarT_00540, mmm:W7S_21580, cai:Caci_0537, pml:ATP_00187, mkn:MKAN_19005, mkr:MKOR_38700, nno:NONO_c67650, mkn:MKAN_23190, mxe:MYXE_34590, mkn:MKAN_02920, pdx:Psed_1288, nga:Ngar_c22130, sti:Sthe_1816, mana:MAMMFC1_02834, pfib:PI93_011165, mll:B1R94_18005, afq:AFA_09500, cap:CLDAP_36590, noa:BKM31_17980, mchi:AN480_12790, shi:Shel_21740, tro:trd_1414, aaxa:NCTC10138_00241, capf:FOC45_08555, azc:AZC_4294, fal:FRAAL0989, gps:C427_1952, ptx:ABW99_11595, pth:PTH_0801, paby:Ga0080574_TMP4507, mkn:MKAN_20295, mkn:MKAN_20290, cau:Caur_0616, mkn:MKAN_00415, mfv:Mfer_0194, mkn:MKAN_27955, mlp:MLM_2537, mkn:MKAN_20790, goy:GLS_c15530, mkn:MKAN_04675, pvn:A7sIIA15_03470, mkn:MKAN_26635, crd:CRES_1615, mkn:MKAN_18395, mkn:MKAN_08450, mkn:MKAN_26040, mmal:CKJ54_13250, suli:C1J05_04215, gur:Gura_3828, fpla:A4U99_03100, doe:DENOEST_2560, spc:Sputcn32_3042, mno:Mnod_1799, alus:STSP2_00020, rpe:RPE_1761, stq:Spith_1677, rpc:RPC_4017, ncb:C0V82_24725, mkn:MKAN_06510, xax:XACM_3217, mkn:MKAN_06515, mkn:MKAN_18465, amq:AMETH_3082, sxi:SXIM_02180, mkn:MKAN_18460, mkn:MKAN_18455, nal:B005_4391, mta:Moth_1504, sals:SLNWT_0596, mkn:MKAN_21080, mkn:MKAN_17655, mkn:MKAN_26190, hco:LOKO_01542, taci:TDSAC_1210, opr:Ocepr_0685, fsy:FsymDg_3445, nfa:NFA_6820, ccoh:SAMEA4530647_0482, mcz:BN45_70035, mkn:MKAN_11235, mtw:CQW49_04980, gct:GC56T3_0826, mkn:MKAN_06155, mkn:MKAN_08475, mkn:MKAN_10865, mchi:AN480_10060, mkn:MKAN_26185, mxe:MYXE_04530, syf:Synpcc7942_2454, mkn:MKAN_12530, mkn:MKAN_10870, mkn:MKAN_05350, mkn:MKAN_11150, mkn:MKAN_17710, mcz:BN45_20265, coz:A3Q34_15925, mkn:MKAN_20835, mkn:MKAN_21085, mkn:MKAN_11130, pra:PALO_01055, tco:Theco_2395, pis:Pisl_0088, mkn:MKAN_08950, mcx:BN42_50054, strt:A8713_27690, mkn:MKAN_19855